Pentose phosphate pathway - Mycolicibacterium mageritense
KEGG pathway mmat00030
Organism: Mycolicibacterium mageritense (Prokaryotes > Bacteria > Actinomycetota > Mycolicibacterium)
Derived from the reference map by orthology, which does not show that the pathway is active here.
Class: Metabolism > Carbohydrate metabolism

The pentose phosphate pathway is a process of glucose turnover that produces NADPH as reducing equivalents and pentoses as essential parts of nucleotides. There are two different phases in the pathway. One is irreversible oxidative phase in which glucose-6P is converted to ribulose-5P by oxidative decarboxylation, and NADPH is generated. The other is reversible non-oxidative phase in which phosphorylated sugars are interconverted to generate xylulose-5P, ribulose-5P, and ribose-5P. Phosphoribosyl pyrophosphate (PRPP) formed from ribose-5P is an activated compound used in the biosynthesis of histidine and purine/pyrimidine nucleotides. This pathway map also shows the Entner-Doudoroff pathway where 6-P-gluconate is dehydrated and then cleaved into pyruvate and glyceraldehyde-3P.

[Pentose phosphate pathway (Pentose phosphate cycle) (module M00004, complete in this genome)]
Step 1: beta-D-Glucose 6-phosphate => D-Glucono-1,5-lactone 6-phosphate. beta-D-Glucose 6-phosphate + NADP+ <=> D-Glucono-1,5-lactone 6-phosphate + NADPH + H+ (R02736, EC 1.1.1.363, 1.1.1.49). Catalysed by glucose-6-phosphate 1-dehydrogenase: zwf_4 (MMAGJ_74060), zwf_1 (MMAGJ_19020), zwf_2 (MMAGJ_41750), zwf_3 (MMAGJ_61180). Alternatively: beta-D-Glucose 6-phosphate + NAD+ <=> D-Glucono-1,5-lactone 6-phosphate + NADH + H+ (R10907, EC 1.1.1.363). Catalysed by glucose-6-phosphate 1-dehydrogenase: zwf_4, zwf_1, zwf_2, zwf_3.
Step 2: D-Glucono-1,5-lactone 6-phosphate => 6-Phospho-D-gluconate. D-Glucono-1,5-lactone 6-phosphate + H2O <=> 6-Phospho-D-gluconate (R02035, EC 3.1.1.31). Catalysed by 6-phosphogluconolactonase: pgl (MMAGJ_61160).
Step 3: 6-Phospho-D-gluconate => D-Ribulose 5-phosphate. 6-Phospho-D-gluconate + NADP+ <=> D-Ribulose 5-phosphate + CO2 + NADPH + H+ (R01528, EC 1.1.1.44). Catalysed by 6-phosphogluconate dehydrogenase: gnd_2 (MMAGJ_74210), MMAGJ_24390, gnd_1 (MMAGJ_66650). Alternatively: 6-Phospho-D-gluconate + NAD+ <=> D-Ribulose 5-phosphate + CO2 + NADH + H+ (R10221, EC 1.1.1.343). Catalysed by 6-phosphogluconate dehydrogenase: gnd_2, MMAGJ_24390, gnd_1.
Step 4: D-Ribulose 5-phosphate <=> D-Xylulose 5-phosphate (R01529, EC 5.1.3.1). Catalysed by ribulose-phosphate 3-epimerase: rpe_2 (MMAGJ_74010), MMAGJ_36240, rpe_1 (MMAGJ_60790), MMAGJ_66340.
Step 5: From the product of step 3: D-Ribulose 5-phosphate <=> D-Ribose 5-phosphate. D-Ribose 5-phosphate <=> D-Ribulose 5-phosphate (R01056, EC 5.3.1.6). Catalysed by ribose 5-phosphate isomerase B: MMAGJ_74000, MMAGJ_77300, derI1 (MMAGJ_63090).
Step 6: D-Ribose 5-phosphate + D-Xylulose 5-phosphate <=> Sedoheptulose 7-phosphate + D-Glyceraldehyde 3-phosphate. Sedoheptulose 7-phosphate + D-Glyceraldehyde 3-phosphate <=> D-Ribose 5-phosphate + D-Xylulose 5-phosphate (R01641, EC 2.2.1.1). Catalysed by transketolase: tktA (MMAGJ_74030), tkt_1 (MMAGJ_36230), MMAGJ_36840, MMAGJ_36850, tkt_2 (MMAGJ_61200).
Step 7: Sedoheptulose 7-phosphate + D-Glyceraldehyde 3-phosphate <=> D-Erythrose 4-phosphate + D-Fructose 6-phosphate (R08575, EC 2.2.1.2). Catalysed by transaldolase: talA (MMAGJ_74020), tal_1 (MMAGJ_37020), tal_2 (MMAGJ_61190).
Step 8: D-Erythrose 4-phosphate + D-Xylulose 5-phosphate <=> D-Fructose 6-phosphate + D-Glyceraldehyde 3-phosphate. D-Fructose 6-phosphate + D-Glyceraldehyde 3-phosphate <=> D-Erythrose 4-phosphate + D-Xylulose 5-phosphate (R01067, EC 2.2.1.1). Catalysed by transketolase: tktA, tkt_1, MMAGJ_36840, MMAGJ_36850, tkt_2.
Step 9: D-Fructose 6-phosphate <=> alpha-D-Glucose 6-phosphate. alpha-D-Glucose 6-phosphate <=> D-Fructose 6-phosphate (R13199, EC 5.3.1.9). Catalysed by glucose-6-phosphate isomerase: pgi (MMAGJ_09090).
Step 10: alpha-D-Glucose 6-phosphate <=> beta-D-Glucose 6-phosphate (R02739, EC 5.3.1.9). Catalysed by glucose-6-phosphate isomerase: pgi.

[Formaldehyde assimilation, ribulose monophosphate pathway (module M00345, complete in this genome)]
Step 1: D-Ribulose 5-phosphate + Formaldehyde <=> D-arabino-Hex-3-ulose 6-phosphate (R05338, EC 4.1.2.43). Catalysed by 3-hexulose-6-phosphate synthase: hxlA (MMAGJ_74070), MMAGJ_12220.
Step 2: D-arabino-Hex-3-ulose 6-phosphate <=> D-Fructose 6-phosphate (R05339, EC 5.3.1.27). Catalysed by 6-phospho-3-hexuloisomerase: hxlB_1 (MMAGJ_73880), hxlB_2 (MMAGJ_74080), MMAGJ_12230.
Step 3: D-Fructose 6-phosphate => D-Fructose 1,6-bisphosphate. ATP + D-Fructose 6-phosphate <=> ADP + D-Fructose 1,6-bisphosphate (R00756, EC 2.7.1.11). Catalysed by 6-phosphofructokinase 2: MMAGJ_67320; ATP-dependent phosphofructokinase / diphosphate-dependent phosphofructokinase: pfkA_2 (MMAGJ_73910), pfkA_1 (MMAGJ_53450).
Step 4: D-Fructose 1,6-bisphosphate <=> D-Glyceraldehyde 3-phosphate. D-Fructose 1,6-bisphosphate <=> Glycerone phosphate + D-Glyceraldehyde 3-phosphate (R01068, EC 4.1.2.13). Catalysed by fructose-bisphosphate aldolase, class I: fbaB (MMAGJ_36270), MMAGJ_65370; fructose-bisphosphate aldolase, class II: fba (MMAGJ_73990), fbaA (MMAGJ_13330), MMAGJ_21340.

[Entner-Doudoroff pathway, glucose-6P => glyceraldehyde-3P + pyruvate (module M00008, complete in this genome)]
Step 1: beta-D-Glucose 6-phosphate => D-Glucono-1,5-lactone 6-phosphate. Reaction R02736 (zwf_4, zwf_1, zwf_2, zwf_3), as in step 1 of module M00004.
Step 2: D-Glucono-1,5-lactone 6-phosphate => 6-Phospho-D-gluconate. Reaction R02035 (pgl), as in step 2 of module M00004.
Step 3: 6-Phospho-D-gluconate => 2-Dehydro-3-deoxy-6-phospho-D-gluconate. 6-Phospho-D-gluconate <=> 2-Dehydro-3-deoxy-6-phospho-D-gluconate + H2O (R02036, EC 4.2.1.12). Catalysed by phosphogluconate dehydratase: edd (MMAGJ_19030).
Step 4: 2-Dehydro-3-deoxy-6-phospho-D-gluconate <=> D-Glyceraldehyde 3-phosphate + Pyruvate (R05605, EC 4.1.2.14). Catalysed by 2-dehydro-3-deoxyphosphogluconate aldolase / (4S)-4-hydroxy-2-oxoglutarate aldolase: eda_1 (MMAGJ_19040), eda_2 (MMAGJ_69910).

[Further reactions]
* D-Ribose 5-phosphate <=> 5-Phospho-alpha-D-ribose 1-diphosphate. ATP + D-Ribose 5-phosphate <=> AMP + 5-Phospho-alpha-D-ribose 1-diphosphate (R01049, EC 2.7.6.1). Catalysed by ribose-phosphate pyrophosphokinase: prs (MMAGJ_07320), MMAGJ_12290.
* 2-Dehydro-3-deoxy-D-gluconate => 2-Dehydro-3-deoxy-6-phospho-D-gluconate. ATP + 2-Dehydro-3-deoxy-D-gluconate <=> ADP + 2-Dehydro-3-deoxy-6-phospho-D-gluconate (R01541, EC 2.7.1.45). Catalysed by 2-dehydro-3-deoxygluconokinase: kdgK (MMAGJ_12210), MMAGJ_69880.
* D-Xylulose 5-phosphate => D-Glyceraldehyde 3-phosphate. D-Xylulose 5-phosphate + Orthophosphate <=> Acetyl phosphate + D-Glyceraldehyde 3-phosphate + H2O (R01621, EC 4.1.2.9). Catalysed by xylulose-5-phosphate/fructose-6-phosphate phosphoketolase: xfp (MMAGJ_66410).
* D-Fructose 6-phosphate <=> D-Fructose 1,6-bisphosphate. Diphosphate + D-Fructose 6-phosphate <=> Orthophosphate + D-Fructose 1,6-bisphosphate (R00764, EC 2.7.1.90). Catalysed by ATP-dependent phosphofructokinase / diphosphate-dependent phosphofructokinase: pfkA_2, pfkA_1.
* D-Fructose 1,6-bisphosphate => D-Fructose 6-phosphate. D-Fructose 1,6-bisphosphate + H2O <=> D-Fructose 6-phosphate + Orthophosphate (R00762, EC 3.1.3.11). Catalysed by fructose-1,6-bisphosphatase I / sedoheptulose-1,7-bisphosphatase: fbp (MMAGJ_36650); fructose-1,6-bisphosphatase II: glpX (MMAGJ_05750).
* alpha-D-Glucose 6-phosphate <=> beta-D-Fructose 6-phosphate (R02740, EC 5.3.1.9). Catalysed by glucose-6-phosphate isomerase: pgi.
* D-Gluconic acid => 6-Phospho-D-gluconate. ATP + D-Gluconic acid <=> ADP + 6-Phospho-D-gluconate (R01737, EC 2.7.1.12). Catalysed by gluconokinase: aroK_2 (MMAGJ_62900).
* D-Glucono-1,5-lactone => D-Gluconic acid. D-Glucono-1,5-lactone + H2O <=> D-Gluconic acid (R01519, EC 3.1.1.17). Catalysed by gluconolactonase: MMAGJ_41470.
* D-Ribose <=> D-Ribose 5-phosphate. ATP + D-Ribose <=> ADP + D-Ribose 5-phosphate (R01051, EC 2.7.1.15). Catalysed by ribokinase: rbsK (MMAGJ_76560).
* alpha-D-Ribose 1-phosphate <=> D-Ribose 5-phosphate (R01057, EC 5.4.2.2). Catalysed by phosphoglucomutase: pgm (MMAGJ_50740).
* 2-Deoxy-D-ribose 5-phosphate <=> D-Glyceraldehyde 3-phosphate. 2-Deoxy-D-ribose 5-phosphate <=> D-Glyceraldehyde 3-phosphate + Acetaldehyde (R01066, EC 4.1.2.4). Catalysed by deoxyribose-phosphate aldolase: deoC (MMAGJ_38050).
* Deoxyribose <=> 2-Deoxy-D-ribose 5-phosphate. 2-Deoxy-D-ribose 5-phosphate + ADP <=> Deoxyribose + ATP (R02750, EC 2.7.1.15). Catalysed by ribokinase: rbsK.

[Compounds on the reference map, across all species]
Pyruvate; D-Glucose; D-Fructose 6-phosphate; D-Ribose 5-phosphate; D-Glyceraldehyde 3-phosphate; 5-Phospho-alpha-D-ribose 1-diphosphate; D-Ribose; 3-Phospho-D-glycerate; D-Glucono-1,5-lactone; D-Ribulose 5-phosphate; 2-Dehydro-3-deoxy-D-gluconate; beta-D-Glucose; D-Xylulose 5-phosphate; D-Gluconic acid; D-Glycerate; D-Erythrose 4-phosphate; 6-Phospho-D-gluconate; D-Fructose 1,6-bisphosphate; D-Glyceraldehyde; alpha-D-Ribose 1-phosphate; 2-Phospho-D-glycerate; alpha-D-Glucose 6-phosphate; 2-Deoxy-D-ribose 1-phosphate; 2-Deoxy-D-ribose 5-phosphate; D-Ribose 1,5-bisphosphate; beta-D-Glucose 6-phosphate; D-Ribulose 1,5-bisphosphate; 6-Phospho-2-dehydro-D-gluconate; D-Glucono-1,5-lactone 6-phosphate; Deoxyribose; Sedoheptulose; 2-Amino-2-deoxy-D-gluconate; 2-Dehydro-3-deoxy-6-phospho-D-gluconate; Sedoheptulose 7-phosphate; D-arabino-Hex-3-ulose 6-phosphate; 2-Keto-D-gluconic acid; D-Glucosaminate-6-phosphate

[Modules complete in this genome]
* Formaldehyde assimilation, ribulose monophosphate pathway (M00345)
* Pentose phosphate pathway (Pentose phosphate cycle) (M00004)
* PRPP biosynthesis, ribose-5P => PRPP (M00005)
* Pentose phosphate pathway, oxidative phase, glucose-6P => ribulose-5P (M00006)
* Pentose phosphate pathway, non-oxidative phase, fructose-6P => ribose-5P (M00007)
* Entner-Doudoroff pathway, glucose-6P => glyceraldehyde-3P + pyruvate (M00008)

[Related pathways]
* Glycolysis / Gluconeogenesis; Pentose and glucuronate interconversions; Galactose metabolism; Purine metabolism; Pyrimidine metabolism; Histidine metabolism; Glyoxylate and dicarboxylate metabolism; Vitamin B6 metabolism
